# Glyoxylate and dicarboxylate metabolism - Jatrophihabitans telluris
KEGG pathway jtl00630
Organism: Jatrophihabitans telluris (Prokaryotes > Bacteria > Actinomycetota > Jatrophihabitans)
Genes are placed on KEGG's reference pathway by orthology. The organism may not use every step.
Only part of this genome's gene assignments is listed here.
Class: Metabolism > Carbohydrate metabolism

Propanoyl-CoA metabolism, propanoyl-CoA => succinyl-CoA (module M00741, partly present):
1) Propanoyl-CoA => (S)-Methylmalonyl-CoA. ATP + Propanoyl-CoA + HCO3- <=> ADP + Orthophosphate + (S)-Methylmalonyl-CoA (R01859, EC 6.4.1.3). Catalysed by acetyl-CoA/propionyl-CoA/long-chain acyl-CoA carboxylase, biotin carboxylase, biotin carboxyl carrier protein: M6D93_15990.
2) (S)-Methylmalonyl-CoA => (R)-Methylmalonyl-CoA. (R)-Methylmalonyl-CoA <=> (S)-Methylmalonyl-CoA (R02765, EC 5.1.99.1). Catalysed by methylmalonyl-CoA/ethylmalonyl-CoA epimerase: mce (M6D93_07740).
3) (R)-Methylmalonyl-CoA <=> Succinyl-CoA (R00833, EC 5.4.99.2). Catalysed by methylmalonyl-CoA mutase: scpA (M6D93_16030).

Further reactions:
Acetyl-CoA => Acetoacetyl-CoA. 2 Acetyl-CoA <=> CoA + Acetoacetyl-CoA (R00238, EC 2.3.1.9). Catalysed by acetyl-CoA C-acetyltransferase: M6D93_02295.
(2S)-Ethylmalonyl-CoA <=> (2R)-Ethylmalonyl-CoA (R09979, EC 5.1.99.1). Catalysed by methylmalonyl-CoA/ethylmalonyl-CoA epimerase: mce.
2-Phosphoglycolate => Glycolate. 2-Phosphoglycolate + H2O <=> Glycolate + Orthophosphate (R01334, EC 3.1.3.18). Catalysed by phosphoglycolate phosphatase: M6D93_07880.
Glycine => Ammonia. Glycine + Tetrahydrofolate + NAD+ <=> 5,10-Methylenetetrahydrofolate + Ammonia + CO2 + NADH + H+ (R01221, EC 1.4.1.27). Catalysed by glycine cleavage system P protein (glycine dehydrogenase): gcvP (M6D93_09105); dihydrolipoyl dehydrogenase: lpdA (M6D93_13310); glycine cleavage system T protein (aminomethyltransferase): gcvT (M6D93_13295); glycine cleavage system H protein: gcvH (M6D93_09080).
Citrate <=> cis-Aconitate. Citrate <=> cis-Aconitate + H2O (R01325, EC 4.2.1.3). Catalysed by aconitate hydratase A / 2-methylisocitrate dehydratase: acnA (M6D93_09455).
cis-Aconitate <=> Isocitrate. Isocitrate <=> cis-Aconitate + H2O (R01900, EC 4.2.1.3). Catalysed by aconitate hydratase A / 2-methylisocitrate dehydratase: acnA.
D-Glycerate => 2-Phospho-D-glycerate. D-Glycerate + ATP <=> 2-Phospho-D-glycerate + ADP (R08572, EC 2.7.1.165). Catalysed by glycerate 2-kinase: M6D93_03905.
4-Hydroxy-2-oxoglutarate <=> Pyruvate + Glyoxylate (R00470, EC 4.1.3.42). Catalysed by 2-dehydro-3-deoxyphosphogluconate aldolase / (4S)-4-hydroxy-2-oxoglutarate aldolase: M6D93_00345, eda (M6D93_06325).
N-Formylderivatives => Formate. 10-Formyltetrahydrofolate + H2O <=> Formate + Tetrahydrofolate (R00944, EC 3.5.1.10). Catalysed by formyltetrahydrofolate deformylase: purU (M6D93_13560).

Modules complete in this genome:
Glycine cleavage system (M00621)
